7-cyano-7-deazaguanine biosynthesis in Rufibacter latericius

Class: Purine metabolism. Proteins placed by automatic annotation (unreviewed entries).

Member: 6-carboxytetrahydropterin synthase (EC 4.1.2.50). Genes: EFB08_14295 (A0A3M9MKI5), EFB08_00060 (A0A3M9MZK7)
  7,8-dihydroneopterin 3'-triphosphate + H2O = 6-carboxy-5,6,7,8-tetrahydropterin + triphosphate + acetaldehyde + 2 H(+) [RHEA:27966]
Member: 7-carboxy-7-deazaguanine synthase (EC 4.3.99.3). Genes: queE (EFB08_19900, A0A3M9MC27)
  6-carboxy-5,6,7,8-tetrahydropterin + H(+) = 7-carboxy-7-carbaguanine + NH4(+) [RHEA:27974]
